# One carbon pool by folate - Streptococcus ratti
KEGG pathway srat00670
Organism: Streptococcus ratti (Prokaryotes > Bacteria > Bacilli > Streptococcus)
Projected from a reference pathway through KEGG orthologs, so not all of it need apply to this organism.
Class: Metabolism > Metabolism of cofactors and vitamins

C1-unit interconversion, prokaryotes (module M00140, complete in this genome):
(1) Tetrahydrofolate <=> 5,10-Methylenetetrahydrofolate. 5,10-Methylenetetrahydrofolate + Glycine + H2O <=> Tetrahydrofolate + L-Serine (R00945, EC 2.1.2.1). Catalysed by glycine hydroxymethyltransferase: FY406_08950.
(2) 5,10-Methylenetetrahydrofolate <=> 5,10-Methenyltetrahydrofolate. 5,10-Methylenetetrahydrofolate + NADP+ <=> 5,10-Methenyltetrahydrofolate + NADPH (R01220, EC 1.5.1.5). Catalysed by methylenetetrahydrofolate dehydrogenase (NADP+) / methenyltetrahydrofolate cyclohydrolase: FY406_00885.
(3) 5,10-Methenyltetrahydrofolate <=> 10-Formyltetrahydrofolate. 5,10-Methenyltetrahydrofolate + H2O <=> 10-Formyltetrahydrofolate + H+ (R01655, EC 3.5.4.9). Catalysed by methylenetetrahydrofolate dehydrogenase (NADP+) / methenyltetrahydrofolate cyclohydrolase: FY406_00885.
(4) 10-Formyltetrahydrofolate <=> Tetrahydrofolate. Tetrahydrofolate + Formate + ATP <=> ADP + Orthophosphate + 10-Formyltetrahydrofolate (R00943, EC 6.3.4.3). Catalysed by formate--tetrahydrofolate ligase: FY406_08905.

Further reactions:
  L-Methionine => S-Adenosyl-L-methionine. Orthophosphate + Diphosphate + S-Adenosyl-L-methionine <=> ATP + L-Methionine + H2O (R00177, EC 2.5.1.6). Catalysed by S-adenosylmethionine synthetase: FY406_00290.
  5-Methyltetrahydrofolate <=> Tetrahydrofolate. 5-Methyltetrahydrofolate + L-Homocysteine <=> Tetrahydrofolate + L-Methionine (R00946, EC 2.1.1.13). Catalysed by methionine synthase / methylenetetrahydrofolate reductase (NADH): FY406_08145.
  5,10-Methylenetetrahydrofolate <=> Dihydrofolate. dUMP + 5,10-Methylenetetrahydrofolate <=> Dihydrofolate + dTMP (R02101, EC 2.1.1.45). Catalysed by thymidylate synthase: FY406_08400.
  Dihydrofolate <=> Tetrahydrofolate. Tetrahydrofolate + NAD+ <=> Dihydrofolate + NADH + H+ (R00936, EC 1.5.1.3). Catalysed by dihydrofolate reductase: FY406_08410.
  Dihydrofolate <=> Tetrahydrofolate. Tetrahydrofolate + NADP+ <=> Dihydrofolate + NADPH + H+ (R00939, EC 1.5.1.3). Catalysed by dihydrofolate reductase: FY406_08410.
  5,10-Methylenetetrahydrofolate => 5-Methyltetrahydrofolate. 5-Methyltetrahydrofolate + NAD+ <=> 5,10-Methylenetetrahydrofolate + NADH + H+ (R07168, EC 1.5.1.54). Catalysed by methionine synthase / methylenetetrahydrofolate reductase (NADH): FY406_08145.
  Folinic acid => 5,10-Methenyltetrahydrofolate. ATP + Folinic acid + H+ <=> ADP + Orthophosphate + 5,10-Methenyltetrahydrofolate (R02301, EC 6.3.3.2). Catalysed by 5-formyltetrahydrofolate cyclo-ligase: FY406_01575.
  5,10-Methenyltetrahydrofolate => Tetrahydrofolate. 5'-Phosphoribosylglycinamide + 5,10-Methenyltetrahydrofolate + H2O <=> 5'-Phosphoribosyl-N-formylglycinamide + Tetrahydrofolate (R04326, EC 2.1.2.2). Catalysed by phosphoribosylglycinamide formyltransferase 1: purN (FY406_03055).
  10-Formyltetrahydrofolate <=> Tetrahydrofolate. 10-Formyltetrahydrofolate + 5'-Phosphoribosylglycinamide <=> Tetrahydrofolate + 5'-Phosphoribosyl-N-formylglycinamide (R04325, EC 2.1.2.2). Catalysed by phosphoribosylglycinamide formyltransferase 1: purN.
  10-Formyltetrahydrofolate <=> Tetrahydrofolate. 10-Formyltetrahydrofolate + 1-(5'-Phosphoribosyl)-5-amino-4-imidazolecarboxamide <=> Tetrahydrofolate + 1-(5'-Phosphoribosyl)-5-formamido-4-imidazolecarboxamide (R04560, EC 2.1.2.3). Catalysed by phosphoribosylaminoimidazolecarboxamide formyltransferase / IMP cyclohydrolase: purH (FY406_03060).
  L-Homocysteine => L-Methionine. S-Methyl-L-methionine + L-Homocysteine <=> 2 L-Methionine (R11063, EC 2.1.1.10). Catalysed by homocysteine S-methyltransferase: mmuM (FY406_08435).
  Folate => Tetrahydrofolate. Tetrahydrofolate + 2 NAD+ <=> Folate + 2 NADH + 2 H+ (R00937, EC 1.5.1.3). Catalysed by dihydrofolate reductase: FY406_08410.
  Folate => Tetrahydrofolate. Tetrahydrofolate + 2 NADP+ <=> Folate + 2 NADPH + 2 H+ (R00940, EC 1.5.1.3). Catalysed by dihydrofolate reductase: FY406_08410.
  Folate <=> Dihydrofolate. Dihydrofolate + NAD+ <=> Folate + NADH + H+ (R02235, EC 1.5.1.3). Catalysed by dihydrofolate reductase: FY406_08410.
  Folate <=> Dihydrofolate. Dihydrofolate + NADP+ <=> Folate + NADPH + H+ (R02236, EC 1.5.1.3). Catalysed by dihydrofolate reductase: FY406_08410.

Other genes on the map:
  lpdA (FY406_03490): dihydrolipoyl dehydrogenase [K00382; EC 1.8.1.4]
  lpdA (FY406_09915): dihydrolipoyl dehydrogenase [K00382; EC 1.8.1.4]

Modules complete in this genome:
  C1-unit interconversion, prokaryotes (M00140)
